# Protein biosynthesis > ribosome biogenesis > small ribosomal subunit (SSU)

Organism: Beta vulgaris subsp. vulgaris
Source: MapMan bin assignment (MapMan store resource 534)

Protein biosynthesis > ribosome biogenesis > small ribosomal subunit (SSU) > SSU proteome (64):
- bv1_004310_ouaa
- bv1_008640_cmpp
- bv1_008960_gomt
- bv1_013140_ccrs
- bv1_019050_yxkt
- bv2_026940_xryn
- bv2_030000_exar
- bv2_030910_gkrn
- bv2_034010_izgx
- bv2_036440_xjzx
- bv2_036630_padq
- bv2_037330_euyy
- bv2_042070_hjwr
- bv2_042730_iwyh
- bv2_046380_tadx
- bv2_047170_onjj
- bv3_050700_tnuc
- bv3_053340_yinn
- bv3_055730_whjh
- bv3_064990_xswg
- bv3_068500_ymit
- bv3_070690_pozj
- bv4_077850_msdh
- bv4_081140_iypf
- bv4_083700_ycew
- bv4_084160_hwqt
- bv4_089810_apcj
- bv4_097450_tnkp
- bv5_099980_rgsd
- bv5_103220_ecia
- bv5_111970_uggh
- bv5_113800_ofqd
- bv5_119340_srca
- bv5_119590_ommg
- bv5_119600_qaqk
- bv5_120450_ggfc
- bv5_120460_heoq
- bv5_126750_qdaj
- bv6_141600_yqyc
- bv6_154250_dhky
- bv6_156440_zmxd
- bv6_156470_fhht
- bv7_157320_ifft
- bv7_158470_uyfz
- bv7_158750_cfxs
- bv7_159150_iwuo
- bv7_169470_wxpk
- bv7_174440_mfxw
- bv7_175230_wsze
- bv8_190470_fhpe
- bv8_192820_kcsn
- bv8_201700_sefu
- bv9_204940_assn
- bv9_205570_xpky
- bv9_217190_yxhs
- bv9_223120_swup
- bv_004290_qdmn
- bv_004870_yskr
- bv_005520_ekpg
- bv_007550_ymqy
- bv_010820_snrf
- bv_012430_azjn
- bv_040180_okxh
- bv_041300_epjz

Protein biosynthesis > ribosome biogenesis > small ribosomal subunit (SSU) > SSU processome (35):
bv1_006180_okio, bv1_012050_drkx, bv1_012450_wyhf, bv1_012750_rkuz, bv1_014870_ezru, bv2_028220_zzre, bv2_041090_mzen, bv2_046420_aqcr, bv3_056890_jcdq, bv4_072570_kaxr, bv4_084190_nxgg, bv4_088630_nmow, bv4_093530_tuje, bv5_100970_pwpp, bv5_104110_jxey, bv5_113920_xtag, bv5_125230_yenz, bv6_128810_fjft, bv6_139750_hhup, bv6_143360_wcok, bv6_144180_imzi, bv7_169180_qacg, bv7_179240_iamf, bv7_179320_ogrd, bv9_203840_mafo,
bv9_205930_zwcx, bv9_209700_nmhj, bv9_214620_puxg, bv9_215620_jzqd, bv9_220060_jpzi, bv_001690_zgyt, bv_005730_gawt, bv_020510_xgku, bv_025760_cdcu, bv_041310_zsfg

Identifier: 17.1.3
Parent bin: Protein biosynthesis > ribosome biogenesis
Child terms with annotated genes: Protein biosynthesis > ribosome biogenesis > small ribosomal subunit (SSU) > SSU proteome (64); Protein biosynthesis > ribosome biogenesis > small ribosomal subunit (SSU) > SSU processome (35)
